# Lipid metabolism > fatty acid biosynthesis > acetyl-CoA generation > plastidial pyruvate dehydrogenase complex > E1 pyruvate dehydrogenase subcomplex > subunit alpha

Organism: Brachypodium distachyon
Source: MapMan bin assignment (PLAZA 5.0)

Genes assigned to this bin (1):
- LOC100843225 (pyruvate dehydrogenase E1 component subunit alpha-3, chloroplastic)

Identifier: 5.1.2.2.1.1
Parent bin: Lipid metabolism > fatty acid biosynthesis > acetyl-CoA generation > plastidial pyruvate dehydrogenase complex > E1 pyruvate dehydrogenase subcomplex
